L-arginine degradation via ADI pathway in Hujiaoplasma nucleasis

Class: Amino-acid degradation. Proteins placed by automatic annotation (unreviewed entries).

Sub-pathway: carbamoyl phosphate from L-arginine
Step 1 of 2: arginine deiminase (EC 3.5.3.6). Genes: arcA (HF295_07445, A0A7L6N342)
  L-arginine + H2O = L-citrulline + NH4(+) [RHEA:19597]
